One subsystem of EMBL GEMs Bacillus acidiceler DSM 18954, a genome-scale metabolic model of Bacillus acidiceler DSM 18954: 5 reactions and 6 genes.
The model file names no subsystems; reactions are grouped by the subsystem or pathway that their identifiers have in BiGG, VMH, KEGG or MetaCyc, so a group may be only a fragment of its pathway.

1. 4 amino 5 hydroxymethyl 2 methylpyrimidine synthetase
   5-amino-1-(5-phospho-D-ribosyl)imidazole + H2O => 4-Amino-5-hydroxymethyl-2-methylpyrimidine + Glycolaldehyde + 0.5 O2 + Phosphate  (cytosol)
   Genes: thiC [WP_088014169_1]

2. Biotin synthase, EC 2.8.1.6
   Dethiobiotin + 2 Sulfur => Biotin + H+ + Hydrogen sulfide  (cytosol)
   Genes: bioB [WP_088014305_1]

3. Uroporphyrinogen methyltransferase, EC 2.1.1.107
   2 S-Adenosyl-L-methionine + Uroporphyrinogen III => 2 S-Adenosyl-L-homocysteine + 2 H+ + Dihydrosirohydrochlorin  (cytosol)
   Genes: WP_088011438.1 or cobA [WP_088014030_1]

4. Sirohydrochlorin dehydrogenase  NAD, EC 1.3.1.76
   NAD+ + Dihydrosirohydrochlorin => H+ + NADH + Sirohydrochlorin  (cytosol)
   Genes: B6K90_RS10085 [WP_088012596_1]

5. Sirohydrochlorin ferrochetalase, EC 4.99.1.4
   Fe2+ + Sirohydrochlorin => 2 H+ + Siroheme  (cytosol)
   Genes: B6K90_RS04160 [WP_088011500_1]

Genes: thiC, bioB, B6K90_RS10085, B6K90_RS04160, WP_088011438.1, cobA

Subsystem: Coenzymes and prosthetic groups